Isopentenyl diphosphate biosynthesis via DXP pathway in Gallibacterium genomosp. 3

Class: Isoprenoid biosynthesis. Proteins placed by automatic annotation (unreviewed entries).

Sub-pathway: isopentenyl diphosphate from 1-deoxy-D-xylulose 5-phosphate
Step 1 of 6: 1-deoxy-D-xylulose-5-phosphate reductoisomerase (EC 1.1.1.267). Genes: dxr (QV01_07050, A0A1A7NPN9)
  2-C-methyl-D-erythritol 4-phosphate + NADP(+) = 1-deoxy-D-xylulose 5-phosphate + NADPH + H(+) [RHEA:13717]
Step 2 of 6: 2-C-methyl-D-erythritol 4-phosphate cytidylyltransferase (EC 2.7.7.60). Genes: ispD (QV01_03370, A0A1A7NVX8)
  2-C-methyl-D-erythritol 4-phosphate + CTP + H(+) = 4-CDP-2-C-methyl-D-erythritol + diphosphate [RHEA:13429]
Step 3 of 6: 4-(cytidine 5'-diphospho)-2-C-methyl-D-erythritol kinase (EC 2.7.1.148). Genes: ispE (QV01_01015, A0A1A7NXX8)
  4-CDP-2-C-methyl-D-erythritol + ATP = 4-CDP-2-C-methyl-D-erythritol 2-phosphate + ADP + H(+) [RHEA:18437]
Step 4 of 6: 2-C-methyl-D-erythritol 2,4-cyclodiphosphate synthase (EC 4.6.1.12). Genes: ispF (QV01_03365, A0A1A7NSC6)
  4-CDP-2-C-methyl-D-erythritol 2-phosphate = 2-C-methyl-D-erythritol 2,4-cyclic diphosphate + CMP [RHEA:23864]
Step 5 of 6: (E)-4-hydroxy-3-methylbut-2-enyl-diphosphate synthase (flavodoxin) (EC 1.17.7.3). Genes: ispG (QV01_08275, A0A1A7PPD1)
  (2E)-4-hydroxy-3-methylbut-2-enyl diphosphate + oxidized [flavodoxin] + H2O + 2 H(+) = 2-C-methyl-D-erythritol 2,4-cyclic diphosphate + reduced [flavodoxin] [RHEA:43604]
Step 6 of 6: 4-hydroxy-3-methylbut-2-enyl diphosphate reductase (EC 1.17.7.4). Genes: ispH (QV01_03915, A0A1A7NT22)
  isopentenyl diphosphate + 2 oxidized [2Fe-2S]-[ferredoxin] + H2O = (2E)-4-hydroxy-3-methylbut-2-enyl diphosphate + 2 reduced [2Fe-2S]-[ferredoxin] + 2 H(+) [RHEA:24488]
  dimethylallyl diphosphate + 2 oxidized [2Fe-2S]-[ferredoxin] + H2O = (2E)-4-hydroxy-3-methylbut-2-enyl diphosphate + 2 reduced [2Fe-2S]-[ferredoxin] + 2 H(+) [RHEA:24825]
